Pathway: RNA degradation - Xanthomonas theicola
KEGG pathway xth03018
Organism: Xanthomonas theicola (Prokaryotes > Bacteria > other Gammaproteobacteria > Xanthomonas)
Genes are placed on KEGG's reference pathway by orthology. The organism may not use every step.
Only part of this genome's gene assignments is listed here.
Class: Genetic Information Processing > Folding, sorting and degradation

## Genes
  ppk1 (G4Q83_14540): polyphosphate kinase 1 [K00937; EC 2.7.4.1]
  pnp (G4Q83_02280): polyribonucleotide nucleotidyltransferase [K00962; EC 2.7.7.8]
  pcnB (G4Q83_08000): polynucleotide adenylyltransferase PcnB [K00970; EC 2.7.7.19]
  eno (G4Q83_11700): phosphopyruvate hydratase [K01689; EC 4.2.1.11]
  rho (G4Q83_19850): transcription termination factor Rho [K03628]
  recQ (G4Q83_08510): DNA helicase RecQ [K03654; EC 5.6.2.4]
  hfq (G4Q83_09955): RNA chaperone Hfq [K03666]
  rhlB (G4Q83_19840): ATP-dependent RNA helicase RhlB [K03732; EC 5.6.2.7]
  dnaK (G4Q83_11345): molecular chaperone DnaK [K04043]
  groL (G4Q83_16110): chaperonin GroEL [K04077; EC 5.6.1.7]
  G4Q83_13595: DEAD/DEAH box helicase [K05592; EC 5.6.2.7]
  G4Q83_08375: Rne/Rng family ribonuclease [K08300; EC 3.1.26.12]
  G4Q83_09190: DEAD/DEAH box helicase [K11927; EC 5.6.2.7]
  rnr (G4Q83_13185): ribonuclease R [K12573; EC 3.1.13.1]
  ppk2 (G4Q83_00035): polyphosphate kinase 2 [K22468; EC 2.7.4.34]
